KDO(2)-lipid A biosynthesis in Stagnimonas aquatica

Class: Glycolipid biosynthesis. Proteins placed by automatic annotation (unreviewed entries).

Sub-pathway: KDO(2)-lipid A from CMP-3-deoxy-D-manno-octulosonate and lipid IV(A)
Step 3 of 4: Kdo2-lipid IVA acyltransferase (EC 2.3.1.241). Genes: lpxL (ED208_15700, A0A3N0V1X6)
  an alpha-Kdo-(2->4)-alpha-Kdo-(2->6)-lipid IVA + a fatty acyl-[ACP] = an alpha-Kdo-(2->4)-alpha-Kdo-(2->6)-(acyl)-lipid IVA + holo-[ACP] [RHEA:69396]

Not placed at a step:
Other members. Genes: acpP (ED208_10880, A0A3N0VAE3)
